One subsystem of EMBL GEMs Demequina aestuarii NBRC 106260, a genome-scale metabolic model of Demequina aestuarii NBRC 106260: 40 reactions and 5 genes.
The model file names no subsystems; reactions are grouped by the subsystem or pathway that their identifiers have in BiGG, VMH, KEGG or MetaCyc, so a group may be only a fragment of its pathway.

1. Acyl-CoA dehydrogenase (butanoyl-CoA), EC 1.3.99.3
   Butanoyl-CoA + Flavin adenine dinucleotide oxidized <=> Crotonoyl-CoA + Flavin adenine dinucleotide reduced  (cytosol)

2. 3-hydroxyacyl-CoA dehydratase (3-hydroxybutanoyl-CoA), EC 4.2.1.55
   (S)-3-Hydroxybutanoyl-CoA <=> Crotonoyl-CoA + H2O  (cytosol)
   Genes: WP_062133929.1

3. Acyl-CoA dehydrogenase (hexanoyl-CoA), EC 1.3.99.3
   Flavin adenine dinucleotide oxidized + Hexanoyl-CoA (n-C6:0CoA) <=> Flavin adenine dinucleotide reduced + Trans-Hex-2-enoyl-CoA  (cytosol)

4. 3-hydroxyacyl-CoA dehydratase (3-hydroxyhexanoyl-CoA), EC 4.2.1.74
   (S)-3-Hydroxyhexanoyl-CoA <=> H2O + Trans-Hex-2-enoyl-CoA  (cytosol)
   Genes: WP_062133929.1

5. Acyl-CoA dehydrogenase (dodecanoyl-CoA), EC 1.3.99.3
   Dodecanoyl-CoA (n-C12:0CoA) + Flavin adenine dinucleotide oxidized => Trans-Dodec-2-enoyl-CoA + Flavin adenine dinucleotide reduced  (cytosol)

6. 3-hydroxyacyl-CoA dehydratase (3-hydroxydodecanoyl-CoA), EC 4.2.1.74
   (S)-3-Hydroxydodecanoyl-CoA <=> Trans-Dodec-2-enoyl-CoA + H2O  (cytosol)
   Genes: WP_062133929.1

7. Acyl-CoA dehydrogenase (tetradecanoyl-CoA), EC 1.3.99.3
   Flavin adenine dinucleotide oxidized + Tetradecanoyl-CoA (n-C14:0CoA) <=> Flavin adenine dinucleotide reduced + Trans-Tetradec-2-enoyl-CoA  (cytosol)

8. 3-cis-2-trans-enoyl-CoA isomerase, EC 5.3.3.8
   Tetradecenoyl-CoA (n-C14:1CoA) <=> Trans-Tetradec-2-enoyl-CoA  (cytosol)
   Genes: WP_062133929.1 or WP_084631950.1

9. 3-hydroxyacyl-CoA dehydratase (3-hydroxytetradecanoyl-CoA), EC 4.2.1.74
   (S)-3-Hydroxytetradecanoyl-CoA <=> H2O + Trans-Tetradec-2-enoyl-CoA  (cytosol)
   Genes: WP_062133929.1

10. 3-cis-2-trans-enoyl-CoA isomerase, EC 5.3.3.8
   Hexadecenoyl-CoA (n-C16:1CoA) <=> Trans-Hexadec-2-enoyl-CoA  (cytosol)
   Genes: WP_062133929.1 or WP_084631950.1

11. 3-hydroxyacyl-CoA dehydratase (3-hydroxyhexadecanoyl-CoA), EC 4.2.1.74
   (S)-3-Hydroxyhexadecanoyl-CoA <=> H2O + Trans-Hexadec-2-enoyl-CoA  (cytosol)
   Genes: WP_062133929.1

12. 3-cis-2-trans-enoyl-CoA isomerase, EC 5.3.3.8
   Octadecenoyl-CoA (n-C18:1CoA) <=> Trans-Octadec-2-enoyl-CoA  (cytosol)
   Genes: WP_062133929.1 or WP_084631950.1

13. 3-hydroxyacyl-CoA dehydratase (3-hydroxyoctadecanoyl-CoA), EC 4.2.1.134
   (S)-3-Hydroxyoctadecanoyl-CoA <=> H2O + Trans-Octadec-2-enoyl-CoA  (cytosol)
   Genes: WP_062133929.1

14. 3-hydroxyacyl-CoA dehydrogenase (acetoacetyl-CoA), EC 1.1.1.35
   (S)-3-Hydroxybutanoyl-CoA + Nicotinamide adenine dinucleotide => Acetoacetyl-CoA + H+ + Nicotinamide adenine dinucleotide - reduced  (cytosol)
   Genes: WP_084631950.1

15. Acetyl-CoA C-acetyltransferase, EC 2.3.1.9
   2 Acetyl-CoA <=> Acetoacetyl-CoA + Coenzyme A  (cytosol)
   Genes: WP_062133993.1

16. 3-ketoacyl-CoA thiolase, EC 2.3.1.9
   Acetoacetyl-CoA + Coenzyme A => 2 Acetyl-CoA  (cytosol)
   Genes: WP_062133993.1

17. Acetyl-CoA C-acyltransferase (butanoyl-CoA) (r), EC 2.3.1.9
   Acetyl-CoA + Butanoyl-CoA <=> 3-Oxohexanoyl-CoA + Coenzyme A  (cytosol)
   Genes: WP_062133993.1

18. 3-hydroxyacyl-CoA dehydrogenase (3-oxohexanoyl-CoA), EC 1.1.1.35
   3-Oxohexanoyl-CoA + H+ + Nicotinamide adenine dinucleotide - reduced <=> (S)-3-Hydroxyhexanoyl-CoA + Nicotinamide adenine dinucleotide  (cytosol)

19. 3-hydroxyacyl-CoA dehydrogenase (3-oxohexanoyl-CoA), EC 1.1.1.35
   (S)-3-Hydroxyhexanoyl-CoA + Nicotinamide adenine dinucleotide => 3-Oxohexanoyl-CoA + H+ + Nicotinamide adenine dinucleotide - reduced  (cytosol)
   Genes: WP_084631950.1

20. Acetyl-CoA C-acyltransferase (hexanoyl-CoA) (r), EC 2.3.1.9
   Acetyl-CoA + Hexanoyl-CoA (n-C6:0CoA) <=> 3-Oxooctanoyl-CoA + Coenzyme A  (cytosol)
   Genes: WP_062133993.1

21. 3-hydroxyacyl-CoA dehydrogenase (3-oxooctanoyl-CoA), EC 1.1.1.35
   3-Oxooctanoyl-CoA + H+ + Nicotinamide adenine dinucleotide - reduced <=> (S)-3-Hydroxyoctanoyl-CoA + Nicotinamide adenine dinucleotide  (cytosol)

22. 3-hydroxyacyl-CoA dehydrogenase (3-oxooctanoyl-CoA), EC 1.1.1.35
   (S)-3-Hydroxyoctanoyl-CoA + Nicotinamide adenine dinucleotide => 3-Oxooctanoyl-CoA + H+ + Nicotinamide adenine dinucleotide - reduced  (cytosol)
   Genes: WP_084631950.1

23. Acetyl-CoA C-acyltransferase (octanoyl-CoA) (r), EC 2.3.1.9
   Acetyl-CoA + Octanoyl-CoA (n-C8:0CoA) <=> 3-Oxodecanoyl-CoA + Coenzyme A  (cytosol)
   Genes: WP_062133993.1

24. 3-hydroxyacyl-CoA dehydrogenase (3-oxodecanoyl-CoA), EC 1.1.1.35
   3-Oxodecanoyl-CoA + H+ + Nicotinamide adenine dinucleotide - reduced <=> (S)-3-Hydroxydecanoyl-CoA + Nicotinamide adenine dinucleotide  (cytosol)

25. 3-hydroxyacyl-CoA dehydratase (3-hydroxydecanoyl-CoA), EC 4.2.1.74
   (S)-3-Hydroxydecanoyl-CoA <=> Trans-Dec-2-enoyl-CoA + H2O  (cytosol)
   Genes: WP_062133929.1

26. Acyl-CoA dehydrogenase (decanoyl-CoA), EC 1.3.99.3
   Decanoyl-CoA (n-C10:0CoA) + Flavin adenine dinucleotide oxidized <=> Trans-Dec-2-enoyl-CoA + Flavin adenine dinucleotide reduced  (cytosol)

27. 3-hydroxyacyl-CoA dehydrogenase (3-oxodecanoyl-CoA), EC 1.1.1.35
   (S)-3-Hydroxydecanoyl-CoA + Nicotinamide adenine dinucleotide => 3-Oxodecanoyl-CoA + H+ + Nicotinamide adenine dinucleotide - reduced  (cytosol)
   Genes: WP_084631950.1

28. Acetyl-CoA C-acyltransferase (dodecanoyl-CoA) (r), EC 2.3.1.9
   Acetyl-CoA + Dodecanoyl-CoA (n-C12:0CoA) <=> 3-Oxotetradecanoyl-CoA + Coenzyme A  (cytosol)
   Genes: WP_062133993.1

29. Acetyl-CoA C-acyltransferase (tetradecanoyl-CoA) (r), EC 2.3.1.9
   Acetyl-CoA + Tetradecanoyl-CoA (n-C14:0CoA) <=> 3-Oxohexadecanoyl-CoA + Coenzyme A  (cytosol)
   Genes: WP_062133993.1

30. Acetyl-CoA acyltransferase (hexadecanoyl-CoA), (r)
   3-Oxooctadecanoyl-CoA + Coenzyme A <=> Acetyl-CoA + Palmitoyl-CoA (n-C16:0CoA)  (cytosol)
   Genes: WP_062133993.1

31. Acetyl-CoA carboxylase, EC 6.4.1.2
   Acetyl-CoA + ATP + Bicarbonate => ADP + H+ + Malonyl-CoA + Phosphate  (cytosol)

32. Malonyl-CoA-ACP transacylase, EC 2.3.1.86
   Acyl carrier protein + Malonyl-CoA <=> Coenzyme A + Malonyl-[acyl-carrier protein]  (cytosol)
   Genes: WP_062133231.1

33. Beta-ketoacyl-ACP synthase, EC 2.3.1.86
   Acetyl-ACP + H+ + Malonyl-[acyl-carrier protein] => Acyl carrier protein + Acetoacetyl-ACP + CO2  (cytosol)

34. Beta-ketoacyl-ACP synthase (2), EC 2.3.1.180
   Acetyl-CoA + H+ + Malonyl-[acyl-carrier protein] => Acetoacetyl-ACP + CO2 + Coenzyme A  (cytosol)

35. Malonyl-ACP decarboxylase, EC 4.1.1.87
   H+ + Malonyl-[acyl-carrier protein] => Acetyl-ACP + CO2  (cytosol)
   Genes: WP_062133223.1

36. 3-hydroxyacyl-CoA dehydrogenase (3-oxododecanoyl-CoA), EC 1.1.1.35
   (S)-3-Hydroxydodecanoyl-CoA + Nicotinamide adenine dinucleotide => 3-Oxododecanoyl-CoA + H+ + Nicotinamide adenine dinucleotide - reduced  (cytosol)
   Genes: WP_084631950.1

37. Acetyl-CoA C-acyltransferase (decanoyl-CoA) (r), EC 2.3.1.9
   3-Oxododecanoyl-CoA + Coenzyme A => Acetyl-CoA + Decanoyl-CoA (n-C10:0CoA)  (cytosol)
   Genes: WP_062133993.1

38. 3-hydroxyacyl-CoA dehydrogenase (3-oxotetradecanoyl-CoA), EC 1.1.1.35
   (S)-3-Hydroxytetradecanoyl-CoA + Nicotinamide adenine dinucleotide => 3-Oxotetradecanoyl-CoA + H+ + Nicotinamide adenine dinucleotide - reduced  (cytosol)
   Genes: WP_084631950.1

39. 3-hydroxyacyl-CoA dehydrogenase (3-oxohexadecanoyl-CoA), EC 1.1.1.35
   (S)-3-Hydroxyhexadecanoyl-CoA + Nicotinamide adenine dinucleotide => 3-Oxohexadecanoyl-CoA + H+ + Nicotinamide adenine dinucleotide - reduced  (cytosol)
   Genes: WP_084631950.1

40. 3-hydroxyacyl-CoA dehydrogenase (3-oxooctadecanoyl-CoA), EC 1.1.1.35
   (S)-3-Hydroxyoctadecanoyl-CoA + Nicotinamide adenine dinucleotide => 3-Oxooctadecanoyl-CoA + H+ + Nicotinamide adenine dinucleotide - reduced  (cytosol)
   Genes: WP_084631950.1

Subsystem: Membrane Lipid Metabolism